Protein export - Verrucomicrobium sp. GAS474
KEGG pathway veg03060
Organism: Verrucomicrobium sp. GAS474 (Prokaryotes > Bacteria > Verrucomicrobiota > Verrucomicrobium)
Genes are placed on KEGG's reference pathway by orthology. The organism may not use every step.
Class: Genetic Information Processing > Folding, sorting and degradation

Genes:
SAMN05444156_2907: protein translocase subunit secY/sec61 alpha [K03076]
SAMN05444156_0175: preprotein translocase subunit SecE [K03073]
SAMN05444156_2654: preprotein translocase subunit SecG [K03075]
SAMN05444156_0210: SecD/SecF fusion protein [K12257]
SAMN05444156_0211: protein translocase subunit yajC [K03210]
SAMN05444156_1452: YidC/Oxa1 family membrane protein insertase [K03217]
SAMN05444156_3197: preprotein translocase subunit SecA [K03070; EC 7.4.2.8]
SAMN05444156_2611: signal recognition particle subunit FFH/SRP54 (srp54) [K03106; EC 3.6.5.4]
SAMN05444156_2345: fused signal recognition particle receptor [K03110]
SAMN05444156_0159: sec-independent protein translocase protein TatA/sec-independent protein translocase protein TatB [K03116]
SAMN05444156_1243: Sec-independent protein translocase TatC [K03118]
SAMN05444156_3155: signal peptidase II Aspartic peptidase. MEROPS family A08 [K03101; EC 3.4.23.36]
